# Chloroalkane and chloroalkene degradation - Halothermothrix orenii
KEGG pathway hor00625
Organism: Halothermothrix orenii (Prokaryotes > Bacteria > Clostridia > Halothermothrix)
Genes are placed on KEGG's reference pathway by orthology. The organism may not use every step.
Class: Metabolism > Xenobiotics biodegradation and metabolism

[Reactions]
trans-3-Chloro-2-propene-1-ol => trans-3-Chloroallyl aldehyde. trans-3-Chloro-2-propene-1-ol + NAD+ <=> trans-3-Chloroallyl aldehyde + NADH + H+ (R05233, EC 1.1.1.1). Catalysed by acetaldehyde dehydrogenase / alcohol dehydrogenase: Hore_02110.
cis-3-Chloro-2-propene-1-ol => cis-3-Chloroallyl aldehyde. cis-3-Chloro-2-propene-1-ol + NAD+ <=> cis-3-Chloroallyl aldehyde + NADH + H+ (R05234, EC 1.1.1.1). Catalysed by acetaldehyde dehydrogenase / alcohol dehydrogenase: Hore_02110.
